L-methionine biosynthesis via de novo pathway in Haloechinothrix alba

Class: Amino-acid biosynthesis. Proteins placed by automatic annotation (unreviewed entries).

Sub-pathway: L-homoserine from L-aspartate
Step 1 of 3: aspartate kinase (EC 2.7.2.4). Genes: SAMN06265360_112173 (A0A238XYT9)
  L-aspartate + ATP = 4-phospho-L-aspartate + ADP [RHEA:23776]
Step 2 of 3: aspartate-semialdehyde dehydrogenase (EC 1.2.1.11). Genes: asd (SAMN06265360_112172, A0A238XXP7)
  L-aspartate 4-semialdehyde + phosphate + NADP(+) = 4-phospho-L-aspartate + NADPH + H(+) [RHEA:24284]
Step 3 of 3: homoserine dehydrogenase (EC 1.1.1.3). Genes: SAMN06265360_11871 (A0A238Z1D5)
  L-homoserine + NAD(+) = L-aspartate 4-semialdehyde + NADH + H(+) [RHEA:15757]
  L-homoserine + NADP(+) = L-aspartate 4-semialdehyde + NADPH + H(+) [RHEA:15761]

Sub-pathway: L-methionine from L-homocysteine (MetE route)
Step 1 of 1: 5-methyltetrahydropteroyltriglutamate--homocysteine S-methyltransferase (EC 2.1.1.14). Genes: metE (SAMN06265360_107139, A0A238WRR2)
  5-methyltetrahydropteroyltri-L-glutamate + L-homocysteine = tetrahydropteroyltri-L-glutamate + L-methionine [RHEA:21196]

Sub-pathway: L-methionine from L-homocysteine (MetH route)
Step 1 of 1: methionine synthase (EC 2.1.1.13). Genes: SAMN06265360_11830 (A0A238Z0W3)
  (6S)-5-methyl-5,6,7,8-tetrahydrofolate + L-homocysteine = (6S)-5,6,7,8-tetrahydrofolate + L-methionine [RHEA:11172]
